# Proteasome - Pediculus humanus corporis (human body louse)
KEGG pathway phu03050
Organism: Pediculus humanus corporis (human body louse) (Eukaryotes > Animals > Insects > other Insecta)
Genes are placed on KEGG's reference pathway by orthology. The organism may not use every step.
Class: Genetic Information Processing > Folding, sorting and degradation

The proteasome is a protein-destroying apparatus involved in many essential cellular functions, such as regulation of cell cycle, cell differentiation, signal transduction pathways, antigen processing for appropriate immune responses, stress signaling, inflammatory responses, and apoptosis. It is capable of degrading a variety of cellular proteins in a rapid and timely fashion and most substrate proteins are modified by ubiquitin before their degradation by the proteasome. The proteasome is a large protein complex consisting of a proteolytic core called the 20S particle and ancillary factors that regulate its activity in various ways. The most common form is the 26S proteasome containing one 20S core particle and two 19S regulatory particles that enable the proteasome to degrade ubiquitinated proteins by an ATP-dependent mechanism. Another form is the immunoproteasome containing two 11S regulatory particles, PA28 alpha and PA28 beta, which are induced by interferon gamma under the conditions of intensified immune response. Other regulatory particles include PA28 gamma and PA200. Although PA28 gamma also belongs to a family of activators of the 20S proteasome, it is localized within the nucleus and forms a homoheptamer. PA28 gamma has been implicated in the regulation of cell cycle progression and apoptosis. PA200 has been identified as a large nuclear protein that stimulates proteasomal hydrolysis of peptides.

Genes:
Phum_PHUM163740: 26S proteasome regulatory subunit S3, putative [K03033]
Phum_PHUM235790: 26S proteasome non-ATPase regulatory subunit, putative [K06693]
Phum_PHUM343910: 26S proteasome non-ATPase regulatory subunit, putative [K03035]
Phum_PHUM558880: 26S proteasome non-ATPase regulatory subunit, putative [K03036]
Phum_PHUM091510: 26S proteasome non-ATPase regulatory subunit, putative [K03037]
Phum_PHUM077900: 26S proteasome non-ATPase regulatory subunit, putative [K03038]
Phum_PHUM579950: 26S proteasome non-ATPase regulatory subunit, putative [K03039]
Phum_PHUM129240: 26S proteasome non-ATPase regulatory subunit, putative [K03030]
Phum_PHUM598440: 26S proteasome non-ATPase regulatory subunit, putative [K03031]
Phum_PHUM238890: 26S proteasome non-ATPase regulatory subunit, putative [K03029]
Phum_PHUM148850: 26S proteasome non-ATPase regulatory subunit, putative [K03028]
Phum_PHUM125550: 26S proteasome non-ATPase regulatory subunit, putative [K03032]
Phum_PHUM086840: Adhesion-regulating molecule 1 precursor, putative [K06691]
Phum_PHUM577910: 26S protease regulatory subunit, putative [K03061]
Phum_PHUM546010: 26S protease regulatory subunit, putative [K03062]
Phum_PHUM086900: 26S protease regulatory subunit, putative [K03066]
Phum_PHUM164100: 26S protease regulatory subunit S10B, putative [K03064]
Phum_PHUM043100: 26S protease regulatory subunit 6A, putative [K03065]
Phum_PHUM287930: 26S protease regulatory subunit 6B, putative [K03063]
Phum_PHUM065810: proteasome activator complex subunit, putative [K06698]
Phum_PHUM362270: hypothetical protein [K06699]
Phum_PHUM297870: proteasome subunit alpha type, putative [K02730; EC 3.4.25.1]
Phum_PHUM361340: proteasome subunit alpha type, putative [K02726; EC 3.4.25.1]
Phum_PHUM289640: proteasome subunit alpha type, putative [K02728; EC 3.4.25.1]
Phum_PHUM463820: proteasome subunit alpha type 7-1, putative [K02731; EC 3.4.25.1]
Phum_PHUM463910: proteasome subunit alpha type 7-1, putative [K02731; EC 3.4.25.1]
Phum_PHUM116710: proteasome subunit alpha type, putative [K02729; EC 3.4.25.1]
Phum_PHUM005720: proteasome subunit alpha type, putative [K02725; EC 3.4.25.1]
Phum_PHUM603940: proteasome subunit alpha type, putative [K02727; EC 3.4.25.1]
Phum_PHUM354380: proteasome subunit beta type 6 precursor, putative [K02738; EC 3.4.25.1]
Phum_PHUM249100: proteasome subunit beta type 7 precursor, putative [K02739; EC 3.4.25.1]
Phum_PHUM457160: proteasome subunit beta type, putative [K02735; EC 3.4.25.1]
Phum_PHUM477830: proteasome subunit beta type, putative [K02734; EC 3.4.25.1]
Phum_PHUM245170: proteasome subunit beta type 5 precursor, putative [K02737; EC 3.4.25.1]
Phum_PHUM581920: proteasome subunit beta type, putative [K02732; EC 3.4.25.1]
Phum_PHUM066580: proteasome subunit beta type 4 precursor, putative [K02736; EC 3.4.25.1]
Phum_PHUM616880: proteasome inhibitor, putative [K06700]
Phum_PHUM055790: hypothetical protein [K11599]
